# Cellular respiration > oxidative phosphorylation > cytochrome c reductase complex > component QCR9

Organism: Oryza sativa ssp. japonica
Source: MapMan bin assignment (PLAZA 5.0)

Genes assigned to this bin (1):
- LOC4338723 (cytochrome b-c1 complex subunit 9, mitochondrial)

Identifier: 2.4.3.8
Parent bin: Cellular respiration > oxidative phosphorylation > cytochrome c reductase complex
